7-cyano-7-deazaguanine biosynthesis in Hymenobacter wooponensis

Class: Purine metabolism. Proteins placed by automatic annotation (unreviewed entries).

Member: 6-carboxytetrahydropterin synthase (EC 4.1.2.50). Genes: EU557_17215 (A0A4Z0MGS9), EU557_18810 (A0A4Z0MH01)
  7,8-dihydroneopterin 3'-triphosphate + H2O = 6-carboxy-5,6,7,8-tetrahydropterin + triphosphate + acetaldehyde + 2 H(+) [RHEA:27966]
Member: 7-carboxy-7-deazaguanine synthase (EC 4.3.99.3). Genes: queE (EU557_11360, A0A4Z0MNM6)
  6-carboxy-5,6,7,8-tetrahydropterin + H(+) = 7-carboxy-7-carbaguanine + NH4(+) [RHEA:27974]
